Phosphatidylglycerol biosynthesis in Paenactinomyces guangxiensis

Class: Phospholipid metabolism. Proteins placed by automatic annotation (unreviewed entries).

Sub-pathway: phosphatidylglycerol from CDP-diacylglycerol
Step 1 of 2: CDP-diacylglycerol--glycerol-3-phosphate 1-phosphatidyltransferase (EC 2.7.8.5). Genes: pgsA (H1191_08840, A0A7W1WQW0)
  a CDP-1,2-diacyl-sn-glycerol + sn-glycerol 3-phosphate = a 1,2-diacyl-sn-glycero-3-phospho-(1'-sn-glycero-3'-phosphate) + CMP + H(+) [RHEA:12593]

Not placed at a step:
Other members. Genes: pgsA (H1191_16950, A0A7W1WTW0)
